GDP-alpha-D-mannose biosynthesis in Fusarium fujikuroi IMI 58289

Class: Nucleotide-sugar biosynthesis. Proteins placed by automatic annotation (unreviewed entries).

Sub-pathway: alpha-D-mannose 1-phosphate from D-fructose 6-phosphate
Step 1 of 2: mannose-6-phosphate isomerase (EC 5.3.1.8). Genes: FFUJ_04572 (S0DP74), FFUJ_09967 (S0EHM4)
  D-mannose 6-phosphate = D-fructose 6-phosphate [RHEA:12356]
Step 2 of 2: phosphomannomutase (EC 5.4.2.8). Genes: FFUJ_02732 (S0DTI3)
  alpha-D-mannose 1-phosphate = D-mannose 6-phosphate [RHEA:11140]

Sub-pathway: GDP-alpha-D-mannose from alpha-D-mannose 1-phosphate (GTP route)
Step 1 of 1: mannose-1-phosphate guanylyltransferase (EC 2.7.7.13). Genes: FFUJ_06282 (S0E7D0)
  alpha-D-mannose 1-phosphate + GTP + H(+) = GDP-alpha-D-mannose + diphosphate [RHEA:15229]

Not placed at a step:
Other members. Genes: FFUJ_11502 (S0ENC2)
